L-valine biosynthesis in Cyanobacterium aponinum PCC 10605

Class: Amino-acid biosynthesis. Proteins placed by automatic annotation (unreviewed entries).

Sub-pathway: L-valine from pyruvate
Step 1 of 4: acetolactate synthase (EC 2.2.1.6). Genes: Cyan10605_1289 (K9Z2M9), Cyan10605_2767 (K9Z8C9)
  2 pyruvate + H(+) = (2S)-2-acetolactate + CO2 [RHEA:25249]
Step 2 of 4: ketol-acid reductoisomerase (NADP(+)) (EC 1.1.1.86); ketol-acid reductoisomerase [NAD(P)(+)] (EC 1.1.1.383). Genes: ilvC (Cyan10605_3187, K9Z7S7)
  (2R)-2,3-dihydroxy-3-methylbutanoate + NADP(+) = (2S)-2-acetolactate + NADPH + H(+) [RHEA:22068]
  (2R,3R)-2,3-dihydroxy-3-methylpentanoate + NADP(+) = (S)-2-ethyl-2-hydroxy-3-oxobutanoate + NADPH + H(+) [RHEA:13493]
Step 3 of 4: dihydroxy-acid dehydratase (EC 4.2.1.9). Genes: ilvD (Cyan10605_2961, K9Z9F5)
  (2R)-2,3-dihydroxy-3-methylbutanoate = 3-methyl-2-oxobutanoate + H2O [RHEA:24809]
  (2R,3R)-2,3-dihydroxy-3-methylpentanoate = (S)-3-methyl-2-oxopentanoate + H2O [RHEA:27694]
Step 4 of 4: branched-chain-amino-acid transaminase (EC 2.6.1.42). Genes: ilvE (Cyan10605_1258, K9Z2J6)
  L-isoleucine + 2-oxoglutarate = (S)-3-methyl-2-oxopentanoate + L-glutamate [RHEA:24801]
  L-valine + 2-oxoglutarate = 3-methyl-2-oxobutanoate + L-glutamate [RHEA:24813]
  L-leucine + 2-oxoglutarate = 4-methyl-2-oxopentanoate + L-glutamate [RHEA:18321]
